# Two-component system - Ruania alkalisoli
KEGG pathway halt02020
Organism: Ruania alkalisoli (Prokaryotes > Bacteria > Actinomycetota > Ruania)
Projected from a reference pathway through KEGG orthologs, so not all of it need apply to this organism.
Class: Environmental Information Processing > Signal transduction

[Interactions and regulation (reference wiring, genes placed by orthology)]
Orthophosphate is linked to IM660_03725 [senX3] (relation type not given).
IM660_03725 [senX3] activates IM660_03730 [regX3] by phosphorylation.
IM660_03730 [regX3] induces expression of pstS/IM660_05345 [pstS] and IM660_03725 [senX3].
IM660_19225 [desK]/IM660_12435 [desK] activates IM660_19230 [desR]/IM660_12430 [desR] by phosphorylation.
CO is linked to IM660_09275 [devS]/IM660_12275 [devS] (relation type not given).
IM660_09275 [devS]/IM660_12275 [devS] activates IM660_12285 [devR]/IM660_09280 [devR] by phosphorylation.
Nitric oxide is linked to IM660_09275 [devS]/IM660_12275 [devS] (relation type not given).
IM660_06675 [mtrB]/IM660_13765 [mtrB] activates IM660_06680 [mtrA]/IM660_13770 [mtrA] by phosphorylation.
IM660_06680 [mtrA]/IM660_13770 [mtrA] induces expression of dnaA.
IM660_07405 [glnD] activates IM660_07400 [glnB].
IM660_06620 [vanSAc]/IM660_06715 [vanSAc] activates IM660_06625 [vanRAc]/IM660_06720 [vanRAc] by phosphorylation.
IM660_06625 [vanRAc]/IM660_06720 [vanRAc] induces expression of IM660_06725 [vanY].

[Genes]
IM660_03725: two-component sensor histidine kinase [K07768; EC 2.7.13.3]
IM660_03730: response regulator transcription factor [K07776]
pstS (IM660_16345): phosphate ABC transporter substrate-binding protein PstS [K02040]
IM660_05345: substrate-binding domain-containing protein [K02040]
IM660_01920: tripartite tricarboxylate transporter permease [K07793]
IM660_01925: tripartite tricarboxylate transporter TctB family protein [K07794]
IM660_09220: hypothetical protein [K07794]
IM660_08370: COX15/CtaA family protein [K02259; EC 1.17.99.9]
IM660_15545: trypsin-like peptidase domain-containing protein [K08372; EC 3.4.21.-]
IM660_05700: trypsin-like peptidase domain-containing protein [K08372; EC 3.4.21.-]
IM660_06675: HAMP domain-containing histidine kinase [K07654; EC 2.7.13.3]
IM660_13765: HAMP domain-containing histidine kinase [K07654; EC 2.7.13.3]
IM660_06680: response regulator transcription factor [K07670]
IM660_13770: response regulator transcription factor [K07670]
dnaA (IM660_00005): chromosomal replication initiator protein DnaA [K02313]
IM660_06620: HAMP domain-containing histidine kinase [K18351; EC 2.7.13.3]
IM660_06715: HAMP domain-containing histidine kinase [K18351; EC 2.7.13.3]
IM660_06625: response regulator transcription factor [K18352]
IM660_06720: response regulator transcription factor [K18352]
IM660_06725: M15 family metallopeptidase [K07260; EC 3.4.17.14]
IM660_07245: CoA ester lyase [K01644; EC 4.1.3.34]
IM660_11835: CoA ester lyase [K01644; EC 4.1.3.34]
IM660_16655: NAD-dependent malic enzyme [K00027; EC 1.1.1.38]
IM660_19225: sensor histidine kinase [K07778; EC 2.7.13.3]
IM660_12435: sensor histidine kinase [K07778; EC 2.7.13.3]
IM660_19230: response regulator transcription factor [K07693]
IM660_12430: response regulator transcription factor [K07693]
IM660_09275: GAF domain-containing protein [K07682; EC 2.7.13.3]
IM660_12275: GAF domain-containing protein [K07682; EC 2.7.13.3]
IM660_12285: response regulator transcription factor [K07695]
IM660_09280: response regulator transcription factor [K07695]
IM660_03340: TadA family conjugal transfer-associated ATPase [K02283; EC 7.4.2.8]
IM660_06225: CpaF family protein [K02283; EC 7.4.2.8]
IM660_03345: hypothetical protein [K12510]
IM660_06230: type II secretion system F family protein [K12510]
IM660_06235: type II secretion system F family protein [K12511]
IM660_07405: [protein-PII] uridylyltransferase [K00990; EC 2.7.7.59]
IM660_07400: P-II family nitrogen regulator [K04751]
glnA (IM660_10595): type I glutamate--ammonia ligase [K01915; EC 6.3.1.2]
glnA (IM660_10685): type I glutamate--ammonia ligase [K01915; EC 6.3.1.2]
IM660_16760: acetyl-CoA C-acetyltransferase [K00626; EC 2.3.1.9]
IM660_17650: acetyl-CoA C-acyltransferase [K00626; EC 2.3.1.9]
IM660_03305: Crp/Fnr family transcriptional regulator [K10914]
IM660_12255: cytochrome ubiquinol oxidase subunit I [K00425; EC 7.1.1.7]
cydB (IM660_12260): cytochrome d ubiquinol oxidase subunit II [K00426; EC 7.1.1.7]
IM660_18470: low molecular weight phosphotyrosine protein phosphatase [K25307; EC 3.1.3.48]
wecB (IM660_13980): UDP-N-acetylglucosamine 2-epimerase (non-hydrolyzing) [K01791; EC 5.1.3.14]
wecB (IM660_14080): UDP-N-acetylglucosamine 2-epimerase (non-hydrolyzing) [K01791; EC 5.1.3.14]
